# Purine metabolism - Nitrosospira multiformis
KEGG pathway nmu00230
Organism: Nitrosospira multiformis (Prokaryotes > Bacteria > Betaproteobacteria > Nitrosospira)
Genes are placed on KEGG's reference pathway by orthology. The organism may not use every step.
Class: Metabolism > Nucleotide metabolism

De novo purine biosynthesis, PRPP + glutamine => IMP (module M00048, complete in this genome)
(1) 5-Phospho-alpha-D-ribose 1-diphosphate + L-Glutamine => 5-Phosphoribosylamine. 5-Phosphoribosylamine + Diphosphate + L-Glutamate <=> L-Glutamine + 5-Phospho-alpha-D-ribose 1-diphosphate + H2O (R01072, EC 2.4.2.14). Catalysed by amidophosphoribosyltransferase: Nmul_A1906.
(2) 5-Phosphoribosylamine => 5'-Phosphoribosylglycinamide. ATP + 5-Phosphoribosylamine + Glycine <=> ADP + Orthophosphate + 5'-Phosphoribosylglycinamide (R04144, EC 6.3.4.13). Catalysed by phosphoribosylamine---glycine ligase: Nmul_A0134.
(3) 5'-Phosphoribosylglycinamide => 5'-Phosphoribosyl-N-formylglycinamide. 10-Formyltetrahydrofolate + 5'-Phosphoribosylglycinamide <=> Tetrahydrofolate + 5'-Phosphoribosyl-N-formylglycinamide (R04325, EC 2.1.2.2). Catalysed by phosphoribosylglycinamide formyltransferase 1: Nmul_A2618.
(4) 5'-Phosphoribosyl-N-formylglycinamide => 2-(Formamido)-N1-(5'-phosphoribosyl)acetamidine. ATP + 5'-Phosphoribosyl-N-formylglycinamide + L-Glutamine + H2O <=> ADP + Orthophosphate + 2-(Formamido)-N1-(5'-phosphoribosyl)acetamidine + L-Glutamate (R04463, EC 6.3.5.3). Catalysed by phosphoribosylformylglycinamidine synthase: Nmul_A2383.
(5) 2-(Formamido)-N1-(5'-phosphoribosyl)acetamidine => Aminoimidazole ribotide. ATP + 2-(Formamido)-N1-(5'-phosphoribosyl)acetamidine <=> ADP + Orthophosphate + Aminoimidazole ribotide (R04208, EC 6.3.3.1). Catalysed by phosphoribosylformylglycinamidine cyclo-ligase: Nmul_A2617.
(6) Aminoimidazole ribotide => 5-Carboxyamino-1-(5-phospho-D-ribosyl)imidazole. ATP + Aminoimidazole ribotide + HCO3- <=> ADP + Orthophosphate + 5-Carboxyamino-1-(5-phospho-D-ribosyl)imidazole (R07404, EC 6.3.4.18). Catalysed by 5-(carboxyamino)imidazole ribonucleotide synthase: Nmul_A0611.
(7) 5-Carboxyamino-1-(5-phospho-D-ribosyl)imidazole <=> 1-(5-Phospho-D-ribosyl)-5-amino-4-imidazolecarboxylate (R07405, EC 5.4.99.18). Catalysed by 5-(carboxyamino)imidazole ribonucleotide mutase: Nmul_A0610.
(8) 1-(5-Phospho-D-ribosyl)-5-amino-4-imidazolecarboxylate <=> 1-(5'-Phosphoribosyl)-5-amino-4-(N-succinocarboxamide)-imidazole. ATP + 1-(5-Phospho-D-ribosyl)-5-amino-4-imidazolecarboxylate + L-Aspartate <=> ADP + Orthophosphate + 1-(5'-Phosphoribosyl)-5-amino-4-(N-succinocarboxamide)-imidazole (R04591, EC 6.3.2.6). Catalysed by phosphoribosylaminoimidazole-succinocarboxamide synthase: Nmul_A0612.
(9) 1-(5'-Phosphoribosyl)-5-amino-4-(N-succinocarboxamide)-imidazole <=> 1-(5'-Phosphoribosyl)-5-amino-4-imidazolecarboxamide. 1-(5'-Phosphoribosyl)-5-amino-4-(N-succinocarboxamide)-imidazole <=> Fumarate + 1-(5'-Phosphoribosyl)-5-amino-4-imidazolecarboxamide (R04559, EC 4.3.2.2). Catalysed by adenylosuccinate lyase: Nmul_A2241.
(10) 1-(5'-Phosphoribosyl)-5-amino-4-imidazolecarboxamide => 1-(5'-Phosphoribosyl)-5-formamido-4-imidazolecarboxamide. 10-Formyltetrahydrofolate + 1-(5'-Phosphoribosyl)-5-amino-4-imidazolecarboxamide <=> Tetrahydrofolate + 1-(5'-Phosphoribosyl)-5-formamido-4-imidazolecarboxamide (R04560, EC 2.1.2.3). Catalysed by phosphoribosylaminoimidazolecarboxamide formyltransferase / IMP cyclohydrolase: Nmul_A0133.
(11) 1-(5'-Phosphoribosyl)-5-formamido-4-imidazolecarboxamide <=> IMP. IMP + H2O <=> 1-(5'-Phosphoribosyl)-5-formamido-4-imidazolecarboxamide (R01127, EC 3.5.4.10). Catalysed by phosphoribosylaminoimidazolecarboxamide formyltransferase / IMP cyclohydrolase: Nmul_A0133.

Guanine ribonucleotide biosynthesis, IMP => GDP,GTP (module M00050, complete in this genome)
(1) IMP => Xanthosine 5'-phosphate. IMP + NAD+ + H2O <=> Xanthosine 5'-phosphate + NADH + H+ (R01130, EC 1.1.1.205). Catalysed by IMP dehydrogenase: Nmul_A1200.
(2) Xanthosine 5'-phosphate => GMP. ATP + Xanthosine 5'-phosphate + Ammonia <=> AMP + Diphosphate + GMP (R01230, EC 6.3.5.2). Catalysed by GMP synthase (glutamine-hydrolysing): Nmul_A1199. Alternatively: ATP + Xanthosine 5'-phosphate + L-Glutamine + H2O <=> AMP + Diphosphate + GMP + L-Glutamate (R01231, EC 6.3.5.2). Catalysed by GMP synthase (glutamine-hydrolysing): Nmul_A1199.
(3) GMP <=> GDP. ATP + GMP <=> ADP + GDP (R00332, EC 2.7.4.8). Catalysed by guanylate kinase: Nmul_A0052.
(4) GDP <=> GTP. ATP + GDP <=> ADP + GTP (R00330, EC 2.7.4.6). Catalysed by nucleoside-diphosphate kinase: Nmul_A2380.

Adenine ribonucleotide biosynthesis, IMP => ADP,ATP (module M00049, complete in this genome)
(1) IMP => N6-(1,2-Dicarboxyethyl)-AMP. GTP + IMP + L-Aspartate <=> GDP + Orthophosphate + N6-(1,2-Dicarboxyethyl)-AMP (R01135, EC 6.3.4.4). Catalysed by adenylosuccinate synthase: Nmul_A0441.
(2) N6-(1,2-Dicarboxyethyl)-AMP => AMP. N6-(1,2-Dicarboxyethyl)-AMP <=> Fumarate + AMP (R01083, EC 4.3.2.2). Catalysed by adenylosuccinate lyase: Nmul_A2241.
(3) AMP <=> ADP. ATP + AMP <=> 2 ADP (R00127, EC 2.7.4.3). Catalysed by adenylate kinase: Nmul_A0741.
(4) ADP <=> ATP. ATP + NDP <=> ADP + Nucleoside triphosphate (R00331, EC 2.7.4.6). Catalysed by nucleoside-diphosphate kinase: Nmul_A2380.

Deoxyribonucleotide biosynthesis, ADP/GDP/CDP/UDP => dATP/dGTP/dCTP/dUTP (module M00053, complete in this genome)
(1) ADP => dADP. dADP + Thioredoxin disulfide + H2O <=> Thioredoxin + ADP (R02017, EC 1.17.4.1). Catalysed by ribonucleoside-diphosphate reductase alpha chain: Nmul_A2468; ribonucleoside-diphosphate reductase beta chain: Nmul_A2469.
(2) dADP <=> dATP. ATP + dADP <=> ADP + dATP (R01137, EC 2.7.4.6). Catalysed by nucleoside-diphosphate kinase: Nmul_A2380.
(3) New starting compound: GDP => dGDP. dGDP + Thioredoxin disulfide + H2O <=> GDP + Thioredoxin (R02019, EC 1.17.4.1). Catalysed by ribonucleoside-diphosphate reductase alpha chain: Nmul_A2468; ribonucleoside-diphosphate reductase beta chain: Nmul_A2469.
(4) dGDP <=> dGTP. ATP + dGDP <=> ADP + dGTP (R01857, EC 2.7.4.6). Catalysed by nucleoside-diphosphate kinase: Nmul_A2380.
(5) New starting compound: CDP => dCDP. dCDP + Thioredoxin disulfide + H2O <=> Thioredoxin + CDP (R02024, EC 1.17.4.1). Catalysed by ribonucleoside-diphosphate reductase alpha chain: Nmul_A2468; ribonucleoside-diphosphate reductase beta chain: Nmul_A2469.
(6) dCDP => dCTP. ATP + dCDP <=> ADP + dCTP (R02326, EC 2.7.4.6). Catalysed by nucleoside-diphosphate kinase: Nmul_A2380.
(7) New starting compound: UDP => dUDP. dUDP + Thioredoxin disulfide + H2O <=> Thioredoxin + UDP (R02018, EC 1.17.4.1). Catalysed by ribonucleoside-diphosphate reductase alpha chain: Nmul_A2468; ribonucleoside-diphosphate reductase beta chain: Nmul_A2469.
(8) dUDP => dUTP. ATP + dUDP <=> ADP + dUTP (R02331, EC 2.7.4.6). Catalysed by nucleoside-diphosphate kinase: Nmul_A2380.

Adenine ribonucleotide degradation, AMP => Urate (module M00958, partly present)
(1) AMP => IMP. Reaction R00181. No gene is listed for this step.
(2) IMP => Inosine. IMP + H2O <=> Inosine + Orthophosphate (R01126, EC 3.1.3.5). Catalysed by 5'/3'-nucleotidase: Nmul_A0495.
(3) From the substrate of step 1: AMP => Adenosine. AMP + H2O <=> Adenosine + Orthophosphate (R00183, EC 3.1.3.5). Catalysed by 5'/3'-nucleotidase: Nmul_A0495.
(4) Adenosine => Inosine. Adenosine + H2O <=> Inosine + Ammonia (R01560, EC 3.5.4.4). Catalysed by purine-nucleoside/S-methyl-5'-thioadenosine phosphorylase / adenosine deaminase: Nmul_A1977.
(5) Inosine <=> Hypoxanthine. Inosine + Orthophosphate <=> Hypoxanthine + alpha-D-Ribose 1-phosphate (R01863, EC 2.4.2.1). Catalysed by purine-nucleoside/S-methyl-5'-thioadenosine phosphorylase / adenosine deaminase: Nmul_A1977.
(6) Hypoxanthine => Xanthine. Reaction R01768 or R01769. No gene is listed for this step.
(7) Xanthine => Urate. Reaction R02103 or R02107. No gene is listed for this step.

Guanine ribonucleotide degradation, GMP => Urate (module M00959, partly present)
(1) GMP => Guanosine. GMP + H2O <=> Guanosine + Orthophosphate (R01227, EC 3.1.3.5). Catalysed by 5'/3'-nucleotidase: Nmul_A0495.
(2) Guanosine <=> Guanine. Guanosine + Orthophosphate <=> Guanine + alpha-D-Ribose 1-phosphate (R02147, EC 2.4.2.1). Catalysed by purine-nucleoside/S-methyl-5'-thioadenosine phosphorylase / adenosine deaminase: Nmul_A1977.
(3) Guanine => Xanthine. Reaction R01676. No gene is listed for this step.
(4) Xanthine => Urate. Reaction R02103 or R02107. No gene is listed for this step.

Further reactions
- 5-Hydroxy-2-oxo-4-ureido-2,5-dihydro-1H-imidazole-5-carboxylate => (S)-Allantoin. 5-Hydroxy-2-oxo-4-ureido-2,5-dihydro-1H-imidazole-5-carboxylate <=> (S)-Allantoin + CO2 (R06604, EC 4.1.1.97). Catalysed by 2-oxo-4-hydroxy-4-carboxy-5-ureidoimidazoline decarboxylase: Nmul_A1530.
- D-Ribose 5-phosphate => 5-Phospho-alpha-D-ribose 1-diphosphate. ATP + D-Ribose 5-phosphate <=> AMP + 5-Phospho-alpha-D-ribose 1-diphosphate (R01049, EC 2.7.6.1). Catalysed by ribose-phosphate pyrophosphokinase: Nmul_A0589.
- 1-(5'-Phosphoribosyl)-5-amino-4-imidazolecarboxamide <=> 5-Amino-4-imidazolecarboxyamide. 1-(5'-Phosphoribosyl)-5-amino-4-imidazolecarboxamide + Diphosphate <=> 5-Amino-4-imidazolecarboxyamide + 5-Phospho-alpha-D-ribose 1-diphosphate (R04378, EC 2.4.2.7). Catalysed by adenine phosphoribosyltransferase: Nmul_A0935.
- Hypoxanthine => IMP. IMP + Diphosphate <=> Hypoxanthine + 5-Phospho-alpha-D-ribose 1-diphosphate (R01132, EC 2.4.2.8). Catalysed by hypoxanthine phosphoribosyltransferase: Nmul_A0649.
- dAMP <=> dADP. ATP + dAMP <=> ADP + dADP (R01547, EC 2.7.4.3). Catalysed by adenylate kinase: Nmul_A0741.
- dAMP <=> Deoxyadenosine. dAMP + H2O <=> Deoxyadenosine + Orthophosphate (R02088, EC 3.1.3.5). Catalysed by 5'/3'-nucleotidase: Nmul_A0495.
- AMP <=> Adenine. AMP + Diphosphate <=> Adenine + 5-Phospho-alpha-D-ribose 1-diphosphate (R00190, EC 2.4.2.7). Catalysed by adenine phosphoribosyltransferase: Nmul_A0935.
- Adenosine <=> AMP. ATP + Adenosine <=> ADP + AMP (R00185, EC 2.7.1.20). Catalysed by adenosine kinase: Nmul_A0209.
- Adenosine <=> Adenine. Adenosine + Orthophosphate <=> Adenine + alpha-D-Ribose 1-phosphate (R01561, EC 2.4.2.1). Catalysed by purine-nucleoside/S-methyl-5'-thioadenosine phosphorylase / adenosine deaminase: Nmul_A1977.
- Xanthine => Xanthosine 5'-phosphate. Xanthosine 5'-phosphate + Diphosphate <=> Xanthine + 5-Phospho-alpha-D-ribose 1-diphosphate (R02142, EC 2.4.2.8). Catalysed by hypoxanthine phosphoribosyltransferase: Nmul_A0649.
- Xanthosine 5'-phosphate => Xanthosine. Xanthosine 5'-phosphate + H2O <=> Xanthosine + Orthophosphate (R02719, EC 3.1.3.5). Catalysed by 5'/3'-nucleotidase: Nmul_A0495.
- Urea => HCO3- + Ammonia. Urea + 2 H2O <=> HCO3- + 2 Ammonia (R13420, EC 3.5.1.5). Catalysed by urease subunit alpha: Nmul_A1241; urease subunit beta: Nmul_A1240; urease subunit gamma: Nmul_A1239.
- P1,P4-Bis(5'-adenosyl)tetraphosphate => ADP. P1,P4-Bis(5'-adenosyl)tetraphosphate + H2O <=> 2 ADP (R00125, EC 3.6.1.41). Catalysed by bis(5'-nucleosyl)-tetraphosphatase (symmetrical): Nmul_A0206.
- Guanine => GMP. GMP + Diphosphate <=> Guanine + 5-Phospho-alpha-D-ribose 1-diphosphate (R01229, EC 2.4.2.8). Catalysed by hypoxanthine phosphoribosyltransferase: Nmul_A0649.
- dGTP => dGMP. dGTP + H2O <=> dGMP + Diphosphate (R01855, EC 3.6.1.-). Catalysed by XTP/dITP diphosphohydrolase: Nmul_A0067.
- dGMP <=> Deoxyguanosine. dGMP + H2O <=> Deoxyguanosine + Orthophosphate (R01968, EC 3.1.3.5). Catalysed by 5'/3'-nucleotidase: Nmul_A0495.
- dGMP <=> dGDP. ATP + dGMP <=> ADP + dGDP (R02090, EC 2.7.4.8). Catalysed by guanylate kinase: Nmul_A0052.
- N6-Succino-2-amino-2'-deoxyadenylate => dZMP. N6-Succino-2-amino-2'-deoxyadenylate <=> dZMP + Fumarate (R12851, EC 4.3.2.2). Catalysed by adenylosuccinate lyase: Nmul_A2241.
- dZMP => dZDP. dZMP + ATP <=> dZDP + ADP (R12852, EC 2.7.4.8). Catalysed by guanylate kinase: Nmul_A0052.
- dZDP => dZTP. dZDP + ATP <=> dZTP + ADP (R12853, EC 2.7.4.6). Catalysed by nucleoside-diphosphate kinase: Nmul_A2380.
- dGTP => Deoxyguanosine. dGTP + H2O <=> Deoxyguanosine + Triphosphate (R01856, EC 3.1.5.1). Catalysed by dGTPase: Nmul_A0704.
- GTP => Guanosine 3'-diphosphate 5'-triphosphate. ATP + GTP <=> AMP + Guanosine 3'-diphosphate 5'-triphosphate (R00429, EC 2.7.6.5). Catalysed by GTP pyrophosphokinase: Nmul_A2505; GTP diphosphokinase / guanosine-3',5'-bis(diphosphate) 3'-diphosphatase: Nmul_A0050.
- Guanosine 3'-diphosphate 5'-triphosphate <=> Guanosine 3',5'-bis(diphosphate). Guanosine 3'-diphosphate 5'-triphosphate + H2O <=> Guanosine 3',5'-bis(diphosphate) + Orthophosphate (R03409, EC 3.6.1.11, 3.6.1.40). Catalysed by exopolyphosphatase / guanosine-5'-triphosphate,3'-diphosphate pyrophosphatase: Nmul_A0434.
- Guanosine 3',5'-bis(diphosphate) <=> GDP. Guanosine 3',5'-bis(diphosphate) + H2O <=> GDP + Diphosphate (R00336, EC 3.1.7.2). Catalysed by GTP diphosphokinase / guanosine-3',5'-bis(diphosphate) 3'-diphosphatase: Nmul_A0050.
- IDP <=> ITP. ATP + IDP <=> ADP + ITP (R00722, EC 2.7.4.6). Catalysed by nucleoside-diphosphate kinase: Nmul_A2380.
- ITP => IMP. ITP + H2O <=> IMP + Diphosphate (R00720, EC 3.6.1.66). Catalysed by XTP/dITP diphosphohydrolase: Nmul_A0067.
- ADP-ribose => D-Ribose 5-phosphate. ADP-ribose + H2O <=> AMP + D-Ribose 5-phosphate (R01054, EC 3.6.1.13, 3.6.1.-). Catalysed by ADP-ribose diphosphatase: Nmul_A2233.
- alpha-D-Ribose 1-phosphate <=> D-Ribose 5-phosphate (R01057, EC 5.4.2.2). Catalysed by phosphoglucomutase: Nmul_A0467; phosphomannomutase / phosphoglucomutase: Nmul_A1062.
- XTP => Xanthosine 5'-phosphate. XTP + H2O <=> Xanthosine 5'-phosphate + Diphosphate (R02720, EC 3.6.1.66). Catalysed by XTP/dITP diphosphohydrolase: Nmul_A0067.
- dIDP <=> dITP. ATP + dIDP <=> ADP + dITP (R03530, EC 2.7.4.6). Catalysed by nucleoside-diphosphate kinase: Nmul_A2380.
- dITP => 2'-Deoxyinosine 5'-phosphate. dITP + H2O <=> 2'-Deoxyinosine 5'-phosphate + Diphosphate (R03531, EC 3.6.1.66). Catalysed by XTP/dITP diphosphohydrolase: Nmul_A0067.
- 3'-AMP => Adenosine. 3'-AMP + H2O <=> Adenosine + Orthophosphate (R01562, EC 3.1.3.6). Catalysed by 5'/3'-nucleotidase: Nmul_A0495.
- Guanosine 3'-phosphate => Guanosine. Guanosine 3'-phosphate + H2O <=> Guanosine + Orthophosphate (R02148, EC 3.1.3.6). Catalysed by 5'/3'-nucleotidase: Nmul_A0495.
- Sulfate => Adenylyl sulfate. ATP + Sulfate <=> Diphosphate + Adenylyl sulfate (R00529, EC 2.7.7.4). Catalysed by sulfate adenylyltransferase subunit 1: Nmul_A1149; sulfate adenylyltransferase subunit 2: Nmul_A1148.
- Adenylyl sulfate => 3'-Phosphoadenylyl sulfate. ATP + Adenylyl sulfate <=> ADP + 3'-Phosphoadenylyl sulfate (R00509, EC 2.7.1.25). Catalysed by adenylylsulfate kinase: Nmul_A0299.

Modules complete in this genome
- De novo purine biosynthesis, PRPP + glutamine => IMP (M00048)
- Adenine ribonucleotide biosynthesis, IMP => ADP,ATP (M00049)
- Guanine ribonucleotide biosynthesis, IMP => GDP,GTP (M00050)
- Deoxyribonucleotide biosynthesis, ADP/GDP/CDP/UDP => dATP/dGTP/dCTP/dUTP (M00053)
- PRPP biosynthesis, ribose-5P => PRPP (M00005)
